# Novobiocin biosynthesis - Chondrocystis sp. NIES-4102
KEGG pathway chon00401
Organism: Chondrocystis sp. NIES-4102 (Prokaryotes > Bacteria > Cyanobacteriota > Chondrocystis)
Genes are placed on KEGG's reference pathway by orthology. The organism may not use every step.
Class: Metabolism > Biosynthesis of other secondary metabolites

## Reactions
* L-Tyrosine <=> 3-(4-Hydroxyphenyl)pyruvate. L-Tyrosine + 2-Oxoglutarate <=> 3-(4-Hydroxyphenyl)pyruvate + L-Glutamate (R00734, EC 2.6.1.1, 2.6.1.9). Catalysed by aspartate aminotransferase: NIES4102_24930; histidinol-phosphate aminotransferase: NIES4102_25370.
